# Secondary metabolism > phenolics > flavonoid biosynthesis > flavonol glycosides > flavonol 3-O-glycosyltransferase

Organism: Brassica oleracea
Source: MapMan bin assignment (PLAZA 5.0)

Genes assigned to this bin (8):
BolC3t20891H BolC3t20890H BolC3t20892H BolC3t17930H BolC1t00454H BolC1t00455H BolC7t41252H BolC1t00456H

Identifier: 9.2.2.7.1
Parent bin: Secondary metabolism > phenolics > flavonoid biosynthesis > flavonol glycosides
